EMBL GEMs Sphingomonas pituitosa NBRC 102491: Transport, Outer Membrane
Organism: Sphingomonas pituitosa NBRC 102491
26 reactions and 15 genes.
The model file names no subsystems; reactions are grouped by the subsystem or pathway that their identifiers have in BiGG, VMH, KEGG or MetaCyc, so a group may be only a fragment of its pathway.

reaction | equation | compartment | EC | gene rule | PMID
Ketogluconate transport via diffusion  extracellular to periplasm | 2-Dehydro-D-gluconate [extracellular space] <-> 2-Dehydro-D-gluconate [periplasm] | several | - | - | -
DHCINM transport via diffusion  extracellular to periplasm | 3,4-Dihydroxy-trans-cinnamate [extracellular space] <-> 3,4-Dihydroxy-trans-cinnamate [periplasm] | several | - | - | -
3OXOADPt LPAREN ex RPAREN | 3-Oxoadipate [extracellular space] <-> 3-Oxoadipate [periplasm] | several | - | - | -
Arsenate transporter (extracellular to periplasm) | Arsenate [extracellular space] <-> Arsenate [periplasm] | several | - | - | -
Benzyl alcohol transport via diffusion (extraorganism to periplasm) | Benzyl alcohol [periplasm] <-> Benzyl alcohol [extracellular space] | several | - | - | -
Benzoate transport via diffusion (extracellular to periplasm) | Benzoate [extracellular space] <-> Benzoate [periplasm] | several | - | - | -
Conyferyl alcohol transport via diffusion  extracellular to periplasm | Coniferol [extracellular space] <-> Coniferol [periplasm] | several | - | - | -
Fatty acid (dodecanoate) transport via facilitated irreversible diffusion (extracellular to periplasm) | Dodecanoate (n-C12:0) [extracellular space] -> Dodecanoate (n-C12:0) [periplasm] | several | - | WP_066720870.1 | -
Fe-enterobactin transport via ton system (extracellular) | Fe-enterobactin [extracellular space] + H+ [periplasm] -> H+ [cytosol] + Fe-enterobactin [periplasm] | several | - | (WP_066718710.1 and WP_066726564.1 and WP_066726566.1 and WP_084253421.1) or (WP_066721716.1 and WP_066726564.1 and WP_066726566.1 and WP_084253421.1) or (WP_066725722.1 and WP_066726564.1 and WP_066726566.1 and WP_084253367.1) or (WP_066725722.1 and WP_066726564.1 and WP_066726566.1 and WP_084253421.1) | -
Hexadecanoate transport via facilitated irreversible diffusion (extracellular to periplasm) | Hexadecanoate (n-C16:0) [extracellular space] -> Hexadecanoate (n-C16:0) [periplasm] | several | - | WP_066720870.1 | -
Hexadecenoate transport via facilitated irreversible diffusion (extracellular to periplasm) | Hexadecenoate (n-C16:1) [extracellular space] -> Hexadecenoate (n-C16:1) [periplasm] | several | - | WP_066720870.1 | -
4-hydroxyphenylacetate transport via diffusion (extracellular to periplasm) | 4-Hydroxyphenylacetate [extracellular space] <-> 4-Hydroxyphenylacetate [periplasm] | several | - | WP_066716849.1 | -
Isobutyrate transport via diffusion (extracellular to periplasm) | Isobutyrate [extracellular space] <-> Isobutyrate [periplasm] | several | - | - | -
Myo-inositol phosphate transport via diffusion (extracellular to periplasm) | Myo-Inositol hexakisphosphate [extracellular space] -> Myo-Inositol hexakisphosphate [periplasm] | several | - | - | -
Octadecanoate transport via facilitated irreversible diffusion (extracellular to periplasm) | Octadecanoate (n-C18:0) [extracellular space] -> Octadecanoate (n-C18:0) [periplasm] | several | - | WP_066720870.1 | -
Octadecenoate (n-C18:1) transport via facilitated irreversible diffusion (extracellular to periplasm) | Octadecenoate (n-C18:1) [extracellular space] -> Octadecenoate (n-C18:1) [periplasm] | several | - | WP_066720870.1 | -
Salmochelin S4 Fe III transport via ton system extracellular | H+ [periplasm] + Salmochelin-S4-Fe-III [extracellular space] -> H+ [cytosol] + Salmochelin-S4-Fe-III [periplasm] | several | - | (WP_066717436.1 and WP_066726564.1 and WP_066726566.1 and WP_084253421.1) or (WP_066718710.1 and WP_066726564.1 and WP_066726566.1 and WP_084253421.1) or (WP_066721716.1 and WP_066726564.1 and WP_066726566.1 and WP_084253421.1) or (WP_066723173.1 and WP_066726564.1 and WP_066726566.1 and WP_084253421.1) or (WP_066725329.1 and WP_066726564.1 and WP_066726566.1 and WP_084253421.1) or (WP_066725722.1 and WP_066726564.1 and WP_066726566.1 and WP_084253421.1) | -
T4HCINNM transport via diffusion  extracellular to periplasm | Trans 4 Hydroxycinnamate [extracellular space] <-> Trans 4 Hydroxycinnamate [periplasm] | several | - | - | -
Tetradecanoate transport via facilitated irreversible diffusion (extracellular to periplasm) | Tetradecanoate (n-C14:0) [extracellular space] -> Tetradecanoate (n-C14:0) [periplasm] | several | - | WP_066720870.1 | -
Tetradecenoate transport via facilitated irreversible diffusion (extracellular to periplasm) | Tetradecenoate (n-C14:1) [extracellular space] -> Tetradecenoate (n-C14:1) [periplasm] | several | - | WP_066720870.1 | -
Vanillin transport via diffusion  extracellular to periplasm | Vanillin [extracellular space] <-> Vanillin [periplasm] | several | - | - | -
Vanillate transport via diffusion  extracellular to periplasm | Vanillate [extracellular space] <-> Vanillate [periplasm] | several | - | - | -
Novobiocin transport via diffusion (extracellular to periplasm) | Novobiocin [extracellular space] <-> Novobiocin [periplasm] | several | - | none (spontaneous) | -
Novobiocin transport via TolC system | H+ [periplasm] + Novobiocin [periplasm] -> H+ [cytosol] + Novobiocin [extracellular space] | several | - | WP_066716409.1 and WP_066724190.1 and WP_066724193.1 | -
Rifampin transport via diffusion (extracellular to periplasm) | Rifampin [extracellular space] <-> Rifampin [periplasm] | several | - | none (spontaneous) | -
Rifampin transport via TolC system | H+ [periplasm] + Rifampin [periplasm] -> H+ [cytosol] + Rifampin [extracellular space] | several | - | WP_066716409.1 and WP_066724190.1 and WP_066724193.1 | -